GMP biosynthesis in Promineifilum breve (SeqCode)

Class: Purine metabolism. Proteins placed by automatic annotation (unreviewed entries).

Sub-pathway: GMP from XMP (L-Gln route)
Step 1 of 1: GMP synthase (glutamine-hydrolyzing) (EC 6.3.5.2). Genes: guaA (CFX0092_B0170, A0A160T6P9)
  XMP + L-glutamine + ATP + H2O = GMP + L-glutamate + AMP + diphosphate + 2 H(+) [RHEA:11680]
